EMBL GEMs Leptotrichia trevisanii DSM 22070: Murein Biosynthesis
Organism: Leptotrichia trevisanii DSM 22070
10 reactions and 4 genes.
The model file names no subsystems; reactions are grouped by the subsystem or pathway that their identifiers have in BiGG, VMH, KEGG or MetaCyc, so a group may be only a fragment of its pathway.

reaction | equation | compartment | EC | gene rule | PMID
Murein D,D-carboxypeptidase (murein5p3p) (periplasm) | H2O + Two linked disacharide pentapeptide and tripeptide murein units (uncrosslinked, middle of chain) → D-Alanine + Two linked disacharide tetrapeptide and tripeptide murein units (uncrosslinked, middle of chain) | periplasm | 3.4.16.4 | WP_026748548.1 | -
Murein polymerizing transglycosylase | 2 Undecaprenyl-diphospho-N-acetylmuramoyl-(N-acetylglucosamine)-L-ala-D-glu-meso-2,6-diaminopimeloyl-D-ala-D-ala [cytosol] → 2 H+ [cytosol] + 2 Undecaprenyl diphosphate [cytosol] + Two linked disacharide pentapeptide murein units (uncrosslinked, middle of chain) [periplasm] | several | - | WP_026748439.1 or WP_026749239.1 | -
Murein crosslinking transpeptidase 1A:(A2pm->D-ala) (periplasm) | Two linked disacharide pentapeptide murein units (uncrosslinked, middle of chain) → D-Alanine + Two disacharide linked murein units, pentapeptide crosslinked tetrapeptide (A2pm->D-ala) (middle of chain) | periplasm | - | WP_026748078.1 | -
Murein D,D-carboxypeptidase (murein5px4p) (periplasm) | H2O + Two disacharide linked murein units, pentapeptide crosslinked tetrapeptide (A2pm->D-ala) (middle of chain) → D-Alanine + Two disacharide linked murein units, tetrapeptide corsslinked tetrapeptide (A2pm->D-ala) (middle of chain) | periplasm | 3.4.16.4 | WP_026748548.1 | -
Murein crosslinking transpeptidase 1B:(A2pm->A2pm) (periplasm) | Two linked disacharide pentapeptide murein units (uncrosslinked, middle of chain) → D-Alanyl-D-alanine + Two disacharide linked murein units, pentapeptide corsslinked tripeptide (A2pm->A2pm) (middle of chain) | periplasm | - | WP_026748078.1 | -
Murein D,D-carboxypeptidase (murein5p5p) (periplasm) | H2O + Two linked disacharide pentapeptide murein units (uncrosslinked, middle of chain) → D-Alanine + Two linked disacharide pentapeptide and tetrapeptide murein units (uncrosslinked, middle of chain) | periplasm | 3.4.16.4 | WP_026748548.1 | -
Murein D,D-carboxypeptidase (murein5p4p) (periplasm) | H2O + Two linked disacharide pentapeptide and tetrapeptide murein units (uncrosslinked, middle of chain) → D-Alanine + Two linked disacharide tetrapeptide murein units (uncrosslinked, middle of chain) | periplasm | 3.4.16.4 | WP_026748548.1 | -
Murein polymerizing transglycosylase 2 (three linked units) | Undecaprenyl-diphospho-N-acetylmuramoyl-(N-acetylglucosamine)-L-ala-D-glu-meso-2,6-diaminopimeloyl-D-ala-D-ala [cytosol] + Two linked disacharide pentapeptide murein units (uncrosslinked, middle of chain) [periplasm] → H+ [cytosol] + Undecaprenyl diphosphate [cytosol] + Three linked disacharide pentapeptide murein units (uncrosslinked, middle of chain) [periplasm] | several | - | - | -
Murein crosslinking transpeptidase 1A:(A2pm->D-ala) (periplasm) | Three linked disacharide pentapeptide murein units (uncrosslinked, middle of chain) → 2 D-Alanine + Three disacharide linked murein units (pentapeptide crosslinked tetrapeptide (A2pm->D-ala) tetrapeptide corsslinked tetrapeptide (A2pm->D-ala)) (middle of chain) | periplasm | - | WP_026748078.1 | -
Murein D,D-carboxypeptidase (murein5px4px4p) (periplasm) | H2O + Three disacharide linked murein units (pentapeptide crosslinked tetrapeptide (A2pm->D-ala) tetrapeptide corsslinked tetrapeptide (A2pm->D-ala)) (middle of chain) → D-Alanine + Three disacharide linked murein units (tetrapeptide crosslinked tetrapeptide (A2pm->D-ala) & tetrapeptide corsslinked tetrapeptide (A2pm->D-ala)) (middle of chain) | periplasm | 3.4.16.4 | WP_026748548.1 | -